Glycogen biosynthesis in Thioclava atlantica

Class: Glycan biosynthesis. Proteins placed by automatic annotation (unreviewed entries).

Member: glucose-1-phosphate adenylyltransferase (EC 2.7.7.27). Genes: glgC (DW2_07672, A0A085TX43)
  alpha-D-glucose 1-phosphate + ATP + H(+) = ADP-alpha-D-glucose + diphosphate [RHEA:12120]
Member: starch synthase (EC 2.4.1.21). Genes: glgA (DW2_17702, A0A085TS38)
  [(1->4)-alpha-D-glucosyl](n) + ADP-alpha-D-glucose = [(1->4)-alpha-D-glucosyl](n+1) + ADP + H(+) [RHEA:18189]
Other members. Genes: glgB (DW2_07677, A0A085TX44)
